A KEGG organism pathway
Organism: Streptomyces changanensis (Prokaryotes > Bacteria > Actinomycetota > Streptomyces)
Derived from the reference map by orthology, which does not show that the pathway is active here.

Reaction sequence 1 (genes listed for only part of it)
1. Pyruvate => (R)-2-Methylmalate. Reaction R07399. No gene is listed for this step.
2. (R)-2-Methylmalate <=> 2-Methylmaleate. (R)-2-Methylmalate <=> 2-Methylmaleate + H2O (R03896, EC 4.2.1.35). Catalysed by 3-isopropylmalate/(R)-2-methylmalate dehydratase large subunit: leuC (NRO40_21505); 3-isopropylmalate/(R)-2-methylmalate dehydratase small subunit: leuD (NRO40_21510).
3. 2-Methylmaleate <=> D-erythro-3-Methylmalate. 2-Methylmaleate + H2O <=> D-erythro-3-Methylmalate (R03898, EC 4.2.1.35). Catalysed by 3-isopropylmalate/(R)-2-methylmalate dehydratase large subunit: leuC; 3-isopropylmalate/(R)-2-methylmalate dehydratase small subunit: leuD.
4. D-erythro-3-Methylmalate <=> 2-Oxobutanoate. 2-Oxobutanoate + CO2 + NADH + H+ <=> D-erythro-3-Methylmalate + NAD+ (R00994, EC 1.1.1.85). Catalysed by 3-isopropylmalate dehydrogenase: NRO40_21340.

Further reactions
* Pyruvate => (S)-2-Acetolactate. (S)-2-Acetolactate + CO2 <=> 2 Pyruvate (R00226, EC 2.2.1.6). Catalysed by acetolactate synthase I/II/III large subunit: NRO40_09935, NRO40_10160, NRO40_21270; acetolactate synthase I/III small subunit: ilvN (NRO40_21275).
* Itaconate <=> Itaconyl-CoA. ATP + Itaconate + CoA <=> ADP + Orthophosphate + Itaconyl-CoA (R02404, EC 6.2.1.5). Catalysed by succinyl-CoA synthetase alpha subunit: sucD (NRO40_18400); succinyl-CoA synthetase beta subunit: sucC (NRO40_18395).
* Itaconyl-CoA <=> Itaconate. Succinyl-CoA + Itaconate <=> Succinate + Itaconyl-CoA (R02407, EC 2.8.3.-). Catalysed by itaconate CoA-transferase: NRO40_05395.
* (S)-2-Methylmalate <=> (3S)-Citramalyl-CoA. Succinyl-CoA + (S)-2-Methylmalate <=> Succinate + (3S)-Citramalyl-CoA (R03154, EC 2.8.3.22). Catalysed by itaconate CoA-transferase: NRO40_05395.

The pathway described above: C5-Branched dibasic acid metabolism - Streptomyces changanensis
KEGG pathway schg00660
Class: Metabolism > Carbohydrate metabolism
